# RNA polymerase - Ectopseudomonas khazarica
KEGG pathway pkh03020
Organism: Ectopseudomonas khazarica (Prokaryotes > Bacteria > other Gammaproteobacteria > Ectopseudomonas)
Derived from the reference map by orthology, which does not show that the pathway is active here.
Only part of this genome's gene assignments is listed here.
Class: Genetic Information Processing > Transcription

## Genes
* rpoA (JLK41_21510): DNA-directed RNA polymerase subunit alpha [K03040; EC 2.7.7.6]
* rpoB (JLK41_21670): DNA-directed RNA polymerase subunit beta [K03043; EC 2.7.7.6]
* rpoC (JLK41_21665): DNA-directed RNA polymerase subunit beta' [K03046; EC 2.7.7.6]
* rpoZ (JLK41_24115): DNA-directed RNA polymerase subunit omega [K03060; EC 2.7.7.6]
